Organism: Zea mays
Source: CornCyc table of 20230103 (computationally predicted pathway/genome database)

Reactions in order:
1. (2S)-naringenin + 2-oxoglutarate + dioxygen => apigenin + succinate + CO2 + H2O + H+ (EC 1.14.11.22)
   no enzyme is linked to this step in the database
2. (2S)-naringenin + dioxygen + NADPH => apigenin + NADP+ + 2 H2O (EC 1.14.13)
   no enzyme is linked to this step in the database
3. apigenin + a reduced [NADPH-hemoprotein reductase] + dioxygen => luteolin + an oxidized [NADPH-hemoprotein reductase] + H2O (EC 1.14.14.82)
   enzyme: flavonoid 3'-monooxygenase, encoded by Zm00001d017077, Zm00001eb351260, Zm00001eb336520, Zm00001eb326950, Zm00001eb314130, Zm00001eb300490, Zm00001eb202620, Zm00001eb183680, Zm00001eb183650, Zm00001eb117370, Zm00001eb103310, Zm00001eb100220, Zm00001eb100210, Zm00001eb100200, Zm00001eb097920, Zm00001eb083440, Zm00001eb040240, Zm00001eb020100, Zm00001eb017640
   follows step 1
4. (2S)-naringenin + dioxygen + NADPH => (2S)-eriodictyol + NADP+ + H2O (EC 1.14.14.82)
   no enzyme is linked to this step in the database
5. (2S)-eriodictyol + 2-oxoglutarate + dioxygen => luteolin + succinate + CO2 + H2O (EC 1.14.11.22)
   no enzyme is linked to this step in the database
6. H+ + (2S)-eriodictyol + NADPH + dioxygen => luteolin + NADP+ + 2 H2O (EC 1.14.13)
   no enzyme is linked to this step in the database
   follows step 4

Genes (19): Zm00001d017077, Zm00001eb351260, Zm00001eb336520, Zm00001eb326950, Zm00001eb314130, Zm00001eb300490, Zm00001eb202620, Zm00001eb183680, Zm00001eb183650, CYP92C6, Zm00001eb103310, Zm00001eb100220, Zm00001eb100210, Zm00001eb100200, Zm00001eb097920, Zm00001eb083440, Zm00001eb040240, Zm00001eb020100, Zm00001eb017640

This is the pathway luteolin biosynthesis

Identifier: PWY-5060
Pathway class: Flavone Biosynthesis
Linked pathways: (2S)-naringenin -> flavonoid biosynthesis
Evidence in the reference record: experimental
References: PMID 10652133, 3738520, 11130659, 11516175, 16137727, 2221917, 12782296, 11773526

Summary (from the reference record of this pathway):
General background: Flavones such as apigenin and luteolin represent one of the most abundant and important subclasses of the 9000 flavonoids described so far [PMID 10652133]. Flavones belong to the most widespread compounds in plants and have been found in all major land-plant lineages. The biosynthesis of flavones has been studied intensively because of their contribution to unique physiological and developmental processes in plants. Luteolin has a defined role as a signalling molecule involved in the induction and expression of nodulation genes [PMID 3738520]. Flavones in general have been demonstrated to be significantly involved in the evolvement of the preferred attractant for bee pollinators, i.e. blue flower colours which are restricted to the higher developed angiosperm plant families [PMID 11130659]. In addition, flavones possess antioxidative activity [PMID 11516175] frequently employed in the prevention of cancer and coronary heart disease [PMID 16137727]. About the pathway: The oxidation of flavanones to flavones is catalyzed by flavone synthases introducing a double bound between the C atoms 2 and 3 of the C-ring. Interestingly, the biosynthesis of flavone is carried out by two completely different flavone synthases, i.e. flavone synthase I (EC 1.14.11.22) and flavone synthase II. While flavone synthase II (FNS II), a membrane bound cytochrome P450 dependent monooxygenase is found in many plant families the soluble dioxygenase flavone synthase I (FNS I) has only been isolated from members of the Apiacea family to date [PMID 2221917]. FNS I belongs to the family of 2-oxoglutarate-dependent dioxygenases which are involved in many different metabolic processes of plants, bacteria, fungi and animals [PMID 11516175]. Among the five 2-oxoglutarate-dependent enzymes involved in flavonoid biosynthesis (compare flavonol biosynthesis) FNS I is considered highly pathway specific because of its distinct substrate specificity [PMID 12782296]. The flavone synthases I and II catalyze the 2,3-desaturation of the flavanone in one step, i.e. the formation of apigenin from naringnin and luteollin from eriodictyol, respectively (this pathway). Although it had been suggested that FSN I may catalyze a sequential C3 hydroxylation and dehydration a vicinal desaturation without the release of a free intermediate was experimentally verified [PMID 12782296]. The formation of the dihydroxylated B-ring compound luteolin requires an additional hydroxylation step carried out by the cytochrome P450 dependent monooxygenase flavonoid 3'(β)-hydroxylase [PMID 11773526]. The two possible routes leading to luteolin (via eridictyol or apigenin) are displayed in this pathway.
